Organism: Bacteroides helcogenes P 36-108. Proteins placed by automatic annotation (unreviewed entries).

Sub-pathway: acetyl-CoA from acetate
Step 1 of 2: acetate kinase (EC 2.7.2.1). Genes: ackA (Bache_0353, E6SUG4)
  acetate + ATP = acetyl phosphate + ADP [RHEA:11352]

Pathway: acetyl-CoA biosynthesis (metabolic intermediate biosynthesis) in Bacteroides helcogenes P 36-108.
